Amino acid metabolism > biosynthesis > shikimate family > shikimate pathway > shikimate kinase
Salvia bowleyana, MapMan bin assignment (PLAZA 5.0)

Identifier: 4.1.5.1.4
Parent bin: Amino acid metabolism > biosynthesis > shikimate family > shikimate pathway

Genes assigned to this bin (3):
- SalBow4G0773
- SalBow4G2414
- SalBow6G0726
